Lipid metabolism > glycerolipid biosynthesis > phosphatidylethanolamine > mitochondrial phosphatidylserine decarboxylation pathway > phosphatidylserine-transfer-dependent route > UPS2-Mdm35 phospholipid transfer complex
Olea europaea, MapMan bin assignment (PLAZA 5.0)

Identifier: 5.2.4.3.1.1
Parent bin: Lipid metabolism > glycerolipid biosynthesis > phosphatidylethanolamine > mitochondrial phosphatidylserine decarboxylation pathway > phosphatidylserine-transfer-dependent route
Child terms with annotated genes: Lipid metabolism > glycerolipid biosynthesis > phosphatidylethanolamine > mitochondrial phosphatidylserine decarboxylation pathway > phosphatidylserine-transfer-dependent route > UPS2-Mdm35 phospholipid transfer complex > component UPS2 (2); Lipid metabolism > glycerolipid biosynthesis > phosphatidylethanolamine > mitochondrial phosphatidylserine decarboxylation pathway > phosphatidylserine-transfer-dependent route > UPS2-Mdm35 phospholipid transfer complex > component Mdm35 (1)

Lipid metabolism > glycerolipid biosynthesis > phosphatidylethanolamine > mitochondrial phosphatidylserine decarboxylation pathway > phosphatidylserine-transfer-dependent route > UPS2-Mdm35 phospholipid transfer complex > component UPS2 (2):
- Oeu035742.1
- Oeu052048.1

Lipid metabolism > glycerolipid biosynthesis > phosphatidylethanolamine > mitochondrial phosphatidylserine decarboxylation pathway > phosphatidylserine-transfer-dependent route > UPS2-Mdm35 phospholipid transfer complex > component Mdm35 (1):
Oeu034195.1
